Protein modification > cysteine disulfide formation > chloroplast
Selaginella moellendorffii, MapMan bin assignment (PLAZA 5.0)

Identifier: 18.12.2
Parent bin: Protein modification > cysteine disulfide formation
Child terms with annotated genes: Protein modification > cysteine disulfide formation > chloroplast > thiol-disulfide oxidoreductase (LTO1) (1); Protein modification > cysteine disulfide formation > chloroplast > protein disulfide isomerase (LQY1) (1); Protein modification > cysteine disulfide formation > chloroplast > protein disulfide isomerase (SCO2/CYO1) (1)

Protein modification > cysteine disulfide formation > chloroplast > thiol-disulfide oxidoreductase (LTO1) (1):
SMO119G0150

Protein modification > cysteine disulfide formation > chloroplast > protein disulfide isomerase (LQY1) (1):
- SMO165G0060

Protein modification > cysteine disulfide formation > chloroplast > protein disulfide isomerase (SCO2/CYO1) (1):
SMO232G0067
